Neurodevelopmental Disorder with Epilepsy, Spasticity, and Brain Atrophy
Mus musculus, Rat Genome Database disease ontology annotations

An autosomal recessive disorder characterized by severely impaired global development apparent soon after birth. Affected individuals develop seizures in the first year of life and achieve almost no psychomotor progress, resulting in feeding difficulties and an inability to walk or speak. Other features include hypotonia, peripheral spasticity with contractures, cortical visual impairment, and dysmorphic features, including microcephaly.

Identifier: DOID:9006238
Synonyms: NEDESBA
Parent terms: is a microcephaly; is a epilepsy; is a Neurodevelopmental Disorders; is a Muscle Spasticity
Evidence codes: ISO sequence orthology

Genes annotated directly (1):
- Trappc4 (trafficking protein particle complex 4): ISO from OMIM; ISO from ClinVar PMID:25741868
